# Cdkn2aipnl
Organism: Mus musculus (translated from human by orthology)
Identifier: Q9D211
Protein name: XRN2 binding domain-containing protein 1

Regulation collected from pathway and interaction resources:
Myc (Myc proto-oncogene protein) activates Cdkn2aipnl [SPIKE; PMID 17093053]
Foxp3 (Forkhead box protein P3) regulates transcription of Cdkn2aipnl [HTRIdb; PMID 20554955]
Binding partners, no direction known: Xrn2 [HINT, IntAct; PMID 26496610, 26779609, 33961781, 34591612]